One subsystem of AGORA2 Slackia piriformis YIT 12062, a genome-scale metabolic model of Slackia piriformis YIT 12062, version 2.01: 8 reactions and 8 genes.

1. Phosphoribosylpyrophosphate Synthetase, EC 2.7.6.1
   ATP + alpha-D-Ribose 5-phosphate ⇌ AMP + proton + 5-Phospho-alpha-D-ribose 1-diphosphate  (cytosol)
   Genes: g.27488.CDS.1472

2. D-Ribulokinase, EC 2.7.1.47
   ATP + D-ribulose → ADP + proton + D-ribulose 5-phosphate(2-)  (cytosol)
   Genes: g.27488.CDS.1131

3. Ribulose 5-Phosphate 3-Epimerase, EC 5.1.3.1
   D-ribulose 5-phosphate(2-) ⇌ D-xylulose 5-phosphate(2-)  (cytosol)
   Genes: g.27488.CDS.411

4. Transketolase, EC 2.2.1.1
   alpha-D-Ribose 5-phosphate + D-xylulose 5-phosphate(2-) ⇌ Glyceraldehyde 3-phosphate + Sedoheptulose 7-phosphate  (cytosol)
   Genes: 742818.3.1143_43.peg or 742818.3.1144_44.peg

5. Transaldolase, EC 2.2.1.2
   Glyceraldehyde 3-phosphate + Sedoheptulose 7-phosphate ⇌ D-Erythrose 4-phosphate + D-Fructose 6-phosphate  (cytosol)
   Genes: 742818.3.1338_41.peg

6. Transketolase, EC 2.2.1.1
   D-Erythrose 4-phosphate + D-xylulose 5-phosphate(2-) ⇌ D-Fructose 6-phosphate + Glyceraldehyde 3-phosphate  (cytosol)
   Genes: 742818.3.1143_43.peg or 742818.3.1144_44.peg

7. Ribose-5-Phosphate Isomerase, EC 5.3.1.6
   alpha-D-Ribose 5-phosphate ⇌ D-ribulose 5-phosphate(2-)  (cytosol)
   Genes: 742818.3.1381_40.peg

8. Xylitol Dehydrogenase (D-Xyulose-Forming), EC 1.1.1.9
   Nicotinamide adenine dinucleotide + xylitol ⇌ proton + Nicotinamide adenine dinucleotide - reduced + D-xylulose  (cytosol)
   Genes: g.27488.CDS.396

Genes: g.27488.CDS.1472, g.27488.CDS.1131, g.27488.CDS.411, 742818.3.1381_40.peg, 742818.3.1338_41.peg, 742818.3.1143_43.peg, 742818.3.1144_44.peg, g.27488.CDS.396

Subsystem: Pentose phosphate pathway